A KEGG organism pathway
Organism: Planococcus liqunii (Prokaryotes > Bacteria > Bacilli > Planococcus)
The steps and any description are KEGG's general ones. This genome's genes are matched to them by orthology.
Only part of this genome's gene assignments is listed here.

Reactions
- 3-Oxo-OPC8-CoA => OPC6-CoA. OPC6-CoA + Acetyl-CoA <=> CoA + 3-Oxo-OPC8-CoA (R07891, EC 2.3.1.16). Catalysed by acetyl-CoA acyltransferase: QWY22_02475, QWY22_06220.
- 3-Oxo-OPC6-CoA => OPC4-CoA. OPC4-CoA + Acetyl-CoA <=> CoA + 3-Oxo-OPC6-CoA (R07895, EC 2.3.1.16). Catalysed by acetyl-CoA acyltransferase: QWY22_02475, QWY22_06220.
- 3-Oxo-OPC4-CoA => (+)-7-Isojasmonic acid CoA. (+)-7-Isojasmonic acid CoA + Acetyl-CoA <=> CoA + 3-Oxo-OPC4-CoA (R07899, EC 2.3.1.16). Catalysed by acetyl-CoA acyltransferase: QWY22_02475, QWY22_06220.

This pathway is alpha-Linolenic acid metabolism - Planococcus liqunii.
KEGG pathway pliq00592
Class: Metabolism > Lipid metabolism
